EMBL GEMs Singulisphaera acidiphila DSM 18658: Fatty Acid Metabolism
Organism: Singulisphaera acidiphila DSM 18658
4 reactions.
The model file names no subsystems; reactions are grouped by the subsystem or pathway that their identifiers have in BiGG, VMH, KEGG or MetaCyc, so a group may be only a fragment of its pathway.

1. PLCD
   H2O + Phosphatidyl 1D myo inositol => 1,2-Diacyl-sn-glycerol (dihexadecanoyl, n-C16:0) + H+ + 1D-myo-Inositol 1-phosphate  (cytosol)

2. PLIPA1E160, EC 3.1.1.32
   H2O + Phosphatidylethanolamine (dihexadecanoyl, n-C16:0) => 2-Acyl-sn-glycero-3-phosphoethanolamine (n-C16:0) + H+ + Hexadecanoate (n-C16:0)  (cytosol)

3. PLIPA1E180, EC 3.1.1.32
   H2O + Phosphatidylethanolamine (dioctadecanoyl, n-C18:0) => 2-Acyl-sn-glycero-3-phosphoethanolamine (n-C18:0) + H+ + Octadecanoate (n-C18:0)  (cytosol)

4. FAS200
   3 H+ + Malonyl-CoA + 2 Nicotinamide adenine dinucleotide phosphate - reduced + Octadecanoate (n-C18:0) => CO2 + Coenzyme A + H2O + 2 Nicotinamide adenine dinucleotide phosphate + Arachidic acid  (cytosol)